Organism: Solimicrobium silvestre. Proteins placed by automatic annotation (unreviewed entries).

Member: enoyl-[acyl-carrier-protein] reductase (NADH) (EC 1.3.1.9). Genes: S2091_4176 (A0A2S9GTP0), S2091_0521 (A0A2S9H3G5)
  a 2,3-saturated acyl-[ACP] + NAD(+) = a (2E)-enoyl-[ACP] + NADH + H(+) [RHEA:10240]
Member: beta-ketoacyl-[acyl-carrier-protein] synthase III (EC 2.3.1.180). Genes: fabH (S2091_3128, A0A2S9GWX1)
  malonyl-[ACP] + acetyl-CoA + H(+) = 3-oxobutanoyl-[ACP] + CO2 + CoA [RHEA:12080]
Member: 3-oxoacyl-[acyl-carrier-protein] reductase (EC 1.1.1.100). Genes: S2091_3130 (A0A2S9GWW7)
  a (3R)-hydroxyacyl-[ACP] + NADP(+) = a 3-oxoacyl-[ACP] + NADPH + H(+) [RHEA:17397]
Member: beta-ketoacyl-[acyl-carrier-protein] synthase I (EC 2.3.1.41); beta-ketoacyl-[acyl-carrier-protein] synthase II (EC 2.3.1.179). Genes: S2091_3132 (A0A2S9GX29)
  a fatty acyl-[ACP] + malonyl-[ACP] + H(+) = a 3-oxoacyl-[ACP] + holo-[ACP] + CO2 [RHEA:22836]
  (9Z)-hexadecenoyl-[ACP] + malonyl-[ACP] + H(+) = 3-oxo-(11Z)-octadecenoyl-[ACP] + holo-[ACP] + CO2 [RHEA:55040]
Other members. Genes: S2091_3908 (A0A2S9GUI4), acpP (S2091_3131, A0A2S9GWW6)

Pathway: fatty acid biosynthesis (lipid metabolism) in Solimicrobium silvestre.
